Chorismate biosynthesis in Actinoplanes octamycinicus

Class: Metabolic intermediate biosynthesis. Proteins placed by automatic annotation (unreviewed entries).

Sub-pathway: chorismate from D-erythrose 4-phosphate and phosphoenolpyruvate
Step 1 of 7: 3-deoxy-7-phosphoheptulonate synthase (EC 2.5.1.54). Genes: BJY16_003212 (A0A7W7GWT3), BJY16_002195 (A0A7W7M6I5)
  D-erythrose 4-phosphate + phosphoenolpyruvate + H2O = 7-phospho-2-dehydro-3-deoxy-D-arabino-heptonate + phosphate [RHEA:14717]
Step 2 of 7: 3-dehydroquinate synthase (EC 4.2.3.4). Genes: aroB (BJY16_008936, A0A7W7H8C8)
  7-phospho-2-dehydro-3-deoxy-D-arabino-heptonate = 3-dehydroquinate + phosphate [RHEA:21968]
Step 3 of 7: 3-dehydroquinate dehydratase (EC 4.2.1.10). Genes: aroQ (BJY16_008935, A0A7W7H7J8)
  3-dehydroquinate = 3-dehydroshikimate + H2O [RHEA:21096]
Step 5 of 7: shikimate kinase (EC 2.7.1.71). Genes: aroK (BJY16_008937, A0A7W7H7U0)
  shikimate + ATP = 3-phosphoshikimate + ADP + H(+) [RHEA:13121]
Step 6 of 7: 3-phosphoshikimate 1-carboxyvinyltransferase (EC 2.5.1.19). Genes: aroA (BJY16_000749, A0A7W7GS66)
  3-phosphoshikimate + phosphoenolpyruvate = 5-O-(1-carboxyvinyl)-3-phosphoshikimate + phosphate [RHEA:21256]
Step 7 of 7: chorismate synthase (EC 4.2.3.5). Genes: aroC (BJY16_008938, A0A7W7H7P5)
  5-O-(1-carboxyvinyl)-3-phosphoshikimate = chorismate + phosphate [RHEA:21020]
